# Sulfur metabolism - Micromonospora endophytica
KEGG pathway meno00920
Organism: Micromonospora endophytica (Prokaryotes > Bacteria > Actinomycetota > Micromonospora)
Projected from a reference pathway through KEGG orthologs, so not all of it need apply to this organism.
Class: Metabolism > Energy metabolism

Sulfur is an essential element for life and the metabolism of organic sulfur compounds plays an important role in the global sulfur cycle. Sulfur occurs in various oxidation states ranging from +6 in sulfate to -2 in sulfide (H2S). Sulfate reduction can occur in both an energy consuming assimilatory pathway and an energy producing dissimilatory pathway. The assimilatory pathway, which is found in a wide range of organisms, produces reduced sulfur compounds for the biosynthesis of S-containing amino acids and does not lead to direct excretion of sulfide. In the dissimilatory pathway, which is restricted to obligatory anaerobic bacterial and archaeal lineages, sulfate (or sulfur) is the terminal electron acceptor of the respiratory chain producing large quantities of inorganic sulfide. Both pathways start from the activation of sulfate by reaction with ATP to form adenylyl sulfate (APS). In the assimilatory pathway APS is converted to 3'-phosphoadenylyl sulfate (PAPS) and then reduced to sulfite, and sulfite is further reduced to sulfide by the assimilatory sulfite reductase. In the dissimilatory pathway APS is directly reduced to sulfite, and sulfite is further reduced to sulfide by the dissimilatory sulfite reductase. The capacity for oxidation of sulfur is quite widespread among bacteria and archaea, comprising phototrophs and chemolithoautotrophs. The SOX (sulfur-oxidation) system is a well-known sulfur oxidation pathway and is found in both photosynthetic and non-photosynthetic sulfur-oxidizing bacteria. Green sulfur bacteria and purple sulfur bacteria carry out anoxygenic photosynthesis with reduced sulfur compounds such as sulfide and elemental sulfur, as well as thiosulfate (in some species with the SOX system), as the electron donor for photoautotrophic growth. In some chemolithoautotrophic sulfur oxidizers (such as Thiobacillus denitrificans), it has been suggested that dissimilatory sulfur reduction enzymes operate in the reverse direction, forming a sulfur oxidation pathway from sulfite to APS and then to sulfate.

## Assimilatory sulfate reduction, sulfate => H2S (module M00176, partly present)
1. Sulfate <=> Adenylyl sulfate. ATP + Sulfate <=> Diphosphate + Adenylyl sulfate (R00529, EC 2.7.7.4). Catalysed by sulfate adenylyltransferase subunit 1: Jiend_20910, Jiend_51430; sulfate adenylyltransferase subunit 2: Jiend_20920, cysD (Jiend_51420); sulfate adenylyltransferase: sopT (Jiend_37240).
2. Adenylyl sulfate => 3'-Phosphoadenylyl sulfate. Reaction R00509. No gene is listed for this step.
3. 3'-Phosphoadenylyl sulfate => Sulfite. Thioredoxin + 3'-Phosphoadenylyl sulfate <=> Thioredoxin disulfide + Sulfite + Adenosine 3',5'-bisphosphate (R02021, EC 1.8.4.8). Catalysed by phosphoadenosine phosphosulfate reductase: Jiend_38680.
4. Sulfite <=> Hydrogen sulfide. Hydrogen sulfide + 6 Oxidized ferredoxin + 3 H2O <=> Sulfite + 6 Reduced ferredoxin + 6 H+ (R00859, EC 1.8.7.1). Catalysed by sulfite reductase (ferredoxin): Jiend_38650, Jiend_38660.

## Further reactions
* O-Acetyl-L-serine + Hydrogen sulfide => L-Cysteine. O-Acetyl-L-serine + Hydrogen sulfide <=> L-Cysteine + Acetate (R00897, EC 2.5.1.47). Catalysed by cysteine synthase: Jiend_25100.
* Thiosulfate => Tetrathionate. 2 Thiosulfate + Decylubiquinone <=> Tetrathionate + Decylubiquinol (R07177, EC 1.8.5.2). Catalysed by thiosulfate dehydrogenase (quinone) large subunit: Jiend_01170.
* 3'-Phosphoadenylyl sulfate => Adenylyl sulfate. 3'-Phosphoadenylyl sulfate + H2O <=> Adenylyl sulfate + Orthophosphate (R00508, EC 3.1.3.7). Catalysed by 3'(2'), 5'-bisphosphate nucleotidase: Jiend_20930; bifunctional oligoribonuclease and PAP phosphatase NrnA: Jiend_12850.
* O-Succinyl-L-homoserine + Hydrogen sulfide => Succinate + L-Homocysteine. O-Succinyl-L-homoserine + Hydrogen sulfide <=> L-Homocysteine + Succinate (R01288, EC 2.5.1.48). Catalysed by cystathionine gamma-synthase: Jiend_19310.
* Methanethiol => Hydrogen sulfide. Methanethiol + Oxygen + H2O <=> Hydrogen sulfide + Formaldehyde + Hydrogen peroxide (R01851, EC 1.8.3.4). Catalysed by methanethiol oxidase: Jiend_62720.
* Thiosulfate => Sulfite. Thiosulfate + Cyanide ion <=> Sulfite + Thiocyanate (R01931, EC 2.8.1.1). Catalysed by thiosulfate/3-mercaptopyruvate sulfurtransferase: Jiend_00190, sseA_1 (Jiend_12020), sseA_2 (Jiend_28070), Jiend_34030.
* Taurine => Sulfite. Taurine + 2-Oxoglutarate + Oxygen <=> Sulfite + Aminoacetaldehyde + Succinate + CO2 (R05320, EC 1.14.11.17). Catalysed by taurine dioxygenase: Jiend_52850.
* Alkanesulfonate => Sulfite. Alkanesulfonate + Reduced FMN + Oxygen <=> Aldehyde + FMN + Sulfite + H2O (R07210, EC 1.14.14.5). Catalysed by FMN reductase: Jiend_05380; alkanesulfonate monooxygenase: Jiend_57260, Jiend_62710.
* Methanesulfonic acid => Sulfite. Methanesulfonic acid + Reduced FMN + Oxygen <=> FMN + Sulfite + H2O + Formaldehyde (R10206, EC 1.14.14.34, 1.14.14.5). Catalysed by FMN reductase: Jiend_05380; alkanesulfonate monooxygenase: Jiend_57260, Jiend_62710.

## Other genes on the map
* ssuB2 (Jiend_09080): aliphatic sulfonates import ATP-binding protein SsuB 2 [K15555; EC 7.6.2.14]
* ssuC_1 (Jiend_09100): putative aliphatic sulfonates transport permease protein SsuC [K15554]
* Jiend_52860: putative ABC transporter, ATP-binding protein [K10831; EC 7.6.2.7]
* Jiend_52870: glycine/betaine ABC transporter substrate-binding protein [K15551]
* Jiend_52880: putative ABC transporter, permease protein [K15552]
* Jiend_57580: sulfate ABC transporter substrate-binding protein [K23163]
* cysT (Jiend_57590): sulfate ABC transporter permease subunit CysT [K02046]
* cysW (Jiend_57600): sulfate ABC transporter permease subunit CysW [K02047]
* cysA_2 (Jiend_57610): sulfate/thiosulfate import ATP-binding protein CysA [K02045; EC 7.3.2.3]

## Compounds on the reference map, across all species
Acetate; Succinate; 3'-Phosphoadenylyl sulfate; Adenosine 3',5'-bisphosphate; Sulfate; L-Serine; L-Methionine; Acetaldehyde; Sulfur; Sulfite; L-Cysteine; L-Homocysteine; Propanoate; Adenylyl sulfate; Taurine; L-Homoserine; Hydrogen sulfide; Thiosulfate; Methanethiol; Acrylic acid; Dimethyl sulfide; Propenoyl-CoA; O-Acetyl-L-serine; 3-Hydroxypropanoate; O-Succinyl-L-homoserine; 4-Methylthio-2-oxobutanoic acid; Trithionate; Tetrathionate; S-Methyl-L-methionine; 2-(Methylthio)ethanesulfonate; S,S-Dimethyl-beta-propiothetin; 3-(Methylthio)propanoate; Dimethyl sulfone; Dimethyl sulfoxide; Methanesulfonic acid; Alkanesulfonate; S-Sulfanylglutathione; Polysulfide; 3-(Methylthio)propanoyl-CoA; 3-(Methylthio)acryloyl-CoA; (2R)-2-Hydroxy-4-(methylsulfanyl)butanoate; (2R)-4-(Dimethylsulfaniumyl)-2-hydroxybutanoate; Protein-trisulfide; 3-Aminopropyl(dimethyl)sulfanium; 3-Dimethylsulfoniopropionaldehyde

## Related pathways
* Glycine, serine and threonine metabolism; Cysteine and methionine metabolism; Propanoate metabolism; Methane metabolism; Other carbon fixation pathways
